Protoporphyrin-IX biosynthesis in Filobasidium floriforme

Class: Porphyrin-containing compound metabolism. Proteins placed by automatic annotation (unreviewed entries).

Sub-pathway: 5-aminolevulinate from glycine
Step 1 of 1: 5-aminolevulinate synthase (EC 2.3.1.37). Genes: FFLO_06367 (A0A8K0NN34)
  succinyl-CoA + glycine + H(+) = 5-aminolevulinate + CO2 + CoA [RHEA:12921]

Sub-pathway: coproporphyrinogen-III from 5-aminolevulinate
Step 1 of 4: porphobilinogen synthase (EC 4.2.1.24). Genes: FFLO_06105 (A0A8K0JFS8)
  2 5-aminolevulinate = porphobilinogen + 2 H2O + H(+) [RHEA:24064]
Step 4 of 4: uroporphyrinogen decarboxylase (EC 4.1.1.37). Genes: FFLO_00607 (A0A8K0JRX4)
  uroporphyrinogen III + 4 H(+) = coproporphyrinogen III + 4 CO2 [RHEA:19865]

Sub-pathway: protoporphyrin-IX from protoporphyrinogen-IX
Step 1 of 1: protoporphyrinogen oxidase (EC 1.3.3.4). Genes: FFLO_02979 (A0A8K0JMC2)
  protoporphyrinogen IX + 3 O2 = protoporphyrin IX + 3 H2O2 [RHEA:25576]

Not placed at a step:
Other members. Genes: FFLO_04452 (A0A8K0NMD0), FFLO_00899 (A0A8K0NT81)
